Organism: Raphidocelis subcapitata. Proteins placed by automatic annotation (unreviewed entries).

Sub-pathway: GDP-L-fucose from GDP-alpha-D-mannose
Step 2 of 2: GDP-L-fucose synthase (EC 1.1.1.271). Genes: Rsub_05258 (A0A2V0NX23)
  GDP-beta-L-fucose + NADP(+) = GDP-4-dehydro-alpha-D-rhamnose + NADPH + H(+) [RHEA:18885]

Pathway: GDP-L-fucose biosynthesis via de novo pathway (nucleotide-sugar biosynthesis) in Raphidocelis subcapitata.
